A KEGG organism pathway
Organism: Facklamia hominis (Prokaryotes > Bacteria > Bacilli > Facklamia)
Derived from the reference map by orthology, which does not show that the pathway is active here.

## Reactions
- Propanoyl phosphate <=> Propanoyl-CoA. Propanoyl-CoA + Orthophosphate <=> Propanoyl phosphate + CoA (R00921, EC 2.3.1.8). Catalysed by phosphate acetyltransferase: pta (R0V13_09550).
- Enzyme N6-(dihydrolipoyl)lysine => Enzyme N6-(lipoyl)lysine. Enzyme N6-(dihydrolipoyl)lysine + NAD+ <=> Enzyme N6-(lipoyl)lysine + NADH + H+ (R07618, EC 1.8.1.4). Catalysed by dihydrolipoyl dehydrogenase: lpdA (R0V13_06585).
- Propanoate <=> Propanoyl phosphate. ATP + Propanoate <=> ADP + Propanoyl phosphate (R01353, EC 2.7.2.1). Catalysed by acetate kinase: R0V13_05790.

This pathway is Propanoate metabolism - Facklamia hominis.
KEGG pathway fhm00640
Class: Metabolism > Carbohydrate metabolism
